# Fructose and mannose metabolism - Callorhinchus milii (elephant shark)
KEGG pathway cmk00051
Organism: Callorhinchus milii (elephant shark) (Eukaryotes > Animals > other Vertebrates > Cartilaginous fishes)
Genes are placed on KEGG's reference pathway by orthology. The organism may not use every step.
Class: Metabolism > Carbohydrate metabolism

## GDP-Man biosynthesis, Man => GDP-Man (module M01015, complete in this genome)
1. D-Mannose => D-Mannose 6-phosphate. ATP + D-Mannose <=> ADP + D-Mannose 6-phosphate (R01326, EC 2.7.1.1). Catalysed by hexokinase: 103185836, 103185837, 103190172, 103190173, 103190174, 103190177, 103190178, hk2 (103191025).
2. D-Mannose 6-phosphate <=> D-Mannose 1-phosphate (R01818, EC 5.4.2.8). Catalysed by phosphomannomutase: pmm2 (103178826), 103189228.
3. D-Mannose 1-phosphate => GDP-mannose. GTP + D-Mannose 1-phosphate <=> Diphosphate + GDP-mannose (R00885, EC 2.7.7.13). Catalysed by mannose-1-phosphate guanylyltransferase: gmppb (103176754), gmppaa (103171895).

## GDP-L-Fuc biosynthesis, GDP-Man => GDP-L-Fuc (module M01016, complete in this genome)
1. GDP-mannose => GDP-4-dehydro-6-deoxy-D-mannose. GDP-mannose <=> GDP-4-dehydro-6-deoxy-D-mannose + H2O (R00888, EC 4.2.1.47). Catalysed by GDPmannose 4,6-dehydratase: gmds (103188644).
2. GDP-4-dehydro-6-deoxy-D-mannose => GDP-L-fucose. GDP-L-fucose + NADP+ <=> GDP-4-dehydro-6-deoxy-D-mannose + NADPH + H+ (R05692, EC 1.1.1.271). Catalysed by GDP-L-fucose synthase: gfus.1 (103179682).

## Further reactions
D-Fructose 6-phosphate <=> D-Mannose 6-phosphate. D-Mannose 6-phosphate <=> D-Fructose 6-phosphate (R00772, EC 5.3.1.8). Catalysed by mannose-6-phosphate isomerase: mpi (103188220).
D-Fructose => D-Fructose 6-phosphate. ATP + D-Fructose <=> ADP + D-Fructose 6-phosphate (R00760, EC 2.7.1.1). Catalysed by hexokinase: 103185836, 103185837, 103190172, 103190173, 103190174, 103190177, 103190178, hk2.
D-Fructose 6-phosphate => D-Fructose 1,6-bisphosphate. ATP + D-Fructose 6-phosphate <=> ADP + D-Fructose 1,6-bisphosphate (R00756, EC 2.7.1.11). Catalysed by 6-phosphofructokinase 1: 103182881, 103190252, 103173554.
D-Fructose 1,6-bisphosphate => D-Fructose 6-phosphate. D-Fructose 1,6-bisphosphate + H2O <=> D-Fructose 6-phosphate + Orthophosphate (R00762, EC 3.1.3.11). Catalysed by fructose-1,6-bisphosphatase I: 103188178, 103188177.
D-Fructose 1,6-bisphosphate <=> D-Glyceraldehyde 3-phosphate. D-Fructose 1,6-bisphosphate <=> Glycerone phosphate + D-Glyceraldehyde 3-phosphate (R01068, EC 4.1.2.13). Catalysed by fructose-bisphosphate aldolase, class I: aldocb (103180568).
beta-D-Fructose 2,6-bisphosphate => D-Fructose 6-phosphate. beta-D-Fructose 2,6-bisphosphate + H2O <=> D-Fructose 6-phosphate + Orthophosphate (R00763, EC 3.1.3.46). Catalysed by 6-phosphofructo-2-kinase / fructose-2,6-biphosphatase 3: pfkfb3 (103187932); fructose-2,6-bisphosphatase: 103185577; 6-phosphofructo-2-kinase / fructose-2,6-biphosphatase 2: 103182513; 6-phosphofructo-2-kinase / fructose-2,6-biphosphatase 4: 103176707.
D-Fructose => D-Fructose 1-phosphate. ATP + D-Fructose <=> ADP + D-Fructose 1-phosphate (R00866, EC 2.7.1.3). Catalysed by ketohexokinase: khk (103184052).
D-Fructose 1-phosphate <=> Glycerone phosphate + D-Glyceraldehyde (R02568, EC 4.1.2.13). Catalysed by fructose-bisphosphate aldolase, class I: aldocb.
D-Glyceraldehyde => D-Glyceraldehyde 3-phosphate. ATP + D-Glyceraldehyde <=> ADP + D-Glyceraldehyde 3-phosphate (R01059, EC 2.7.1.28). Catalysed by triose/dihydroxyacetone kinase / FAD-AMP lyase (cyclizing): 103191379.
beta-D-Fructose 2,6-bisphosphate => beta-D-Fructose 6-phosphate. beta-D-Fructose 2,6-bisphosphate + H2O <=> beta-D-Fructose 6-phosphate + Orthophosphate (R02731, EC 3.1.3.46). Catalysed by 6-phosphofructo-2-kinase / fructose-2,6-biphosphatase 3: pfkfb3; fructose-2,6-bisphosphatase: 103185577.
D-Sorbitol <=> D-Fructose. D-Sorbitol + NAD+ <=> D-Fructose + NADH + H+ (R00875, EC 1.1.1.14). Catalysed by L-iditol 2-dehydrogenase: 103189579, 103189588, sord (103188841).
L-Fucose => L-Fucose 1-phosphate. ATP + L-Fucose <=> ADP + L-Fucose 1-phosphate (R03161, EC 2.7.1.52). Catalysed by fucokinase: fcsk (103186660).
L-Fucose 1-phosphate <=> GDP-L-fucose. GTP + L-Fucose 1-phosphate <=> Diphosphate + GDP-L-fucose (R01951, EC 2.7.7.30). Catalysed by fucose-1-phosphate guanylyltransferase: fpgt (103174745).

## Compounds on the reference map, across all species
D-Fructose 6-phosphate; D-Fructose; GDP-mannose; Glycerone phosphate; D-Glyceraldehyde 3-phosphate; D-Mannose; (S)-Lactate; L-Sorbose; alpha-D-Glucose; D-Mannose 6-phosphate; GDP-L-fucose; D-Fructose 1,6-bisphosphate; Mannitol; (S)-Lactaldehyde; Mannan; L-Rhamnose; D-Glyceraldehyde; D-Mannose 1-phosphate; D-Mannitol 1-phosphate; beta-D-Fructose 2,6-bisphosphate; D-Sorbitol; L-Rhamnulose; GDP-D-mannuronate; L-Fucose; D-Fructose 1-phosphate; Sorbitol 6-phosphate; L-Fuculose 1-phosphate; L-Rhamnulose 1-phosphate; GDP-4-dehydro-6-deoxy-D-mannose; Fructan; D-Allose; L-Fuconate; L-Fuculose; (Alginate)n; L-Rhamnonate; L-Rhamnofuranose; 1,4-beta-D-Mannan; Sorbose 1-phosphate; D-Allose 6-phosphate; GDP-6-deoxy-D-talose; L-Fucose 1-phosphate; L-Rhamnono-1,4-lactone; GDP-6-deoxy-D-mannose; beta-D-Fructose 2-phosphate; 2-Dehydro-3-deoxy-L-fuconate; 2-Dehydro-3-deoxy-L-rhamnonate; (beta-D-Mannuronate)n; Oligouronide with 4-deoxy-alpha-L-erythro-hex-4-enopyranuronosyl group; ADP-mannose; 2-(alpha-D-Mannosyl)-3-phosphoglycerate; 2-O-(alpha-D-Mannosyl)-D-glycerate; L-Fucono-1,5-lactone; D-Allulose 6-phosphate; 2,4-Diketo-3-deoxy-L-fuconate; beta-L-Fucopyranose

## Modules complete in this genome
GDP-L-Fuc biosynthesis, GDP-Man => GDP-L-Fuc (M01016)
GDP-Man biosynthesis, Man => GDP-Man (M01015)
GDP-Man biosynthesis, Fru-6P => GDP-Man (M01000)

## Related pathways
Glycolysis / Gluconeogenesis; Galactose metabolism; Ascorbate and aldarate metabolism; N-Glycan biosynthesis; Amino sugar and nucleotide sugar metabolism; Pyruvate metabolism
